# Protein modification > lipidation > glycophosphatidylinositol (GPI) anchor addition > GPI pre-assembly > mannosyltransferase-I complex > stabilizing component PIG-X

Organism: Physcomitrium patens
Source: MapMan bin assignment (MapMan store resource 542)

Genes assigned to this bin (1):
- pp3c13_7870v3.1

Identifier: 18.3.4.1.3.2
Parent bin: Protein modification > lipidation > glycophosphatidylinositol (GPI) anchor addition > GPI pre-assembly > mannosyltransferase-I complex
